UDP-alpha-D-xylose biosynthesis in Planctomicrobium piriforme

Class: Nucleotide-sugar biosynthesis. Proteins placed by automatic annotation (unreviewed entries).

Other members. Genes: SAMN05421753_102193 (A0A1I3CAB9), SAMN05421753_103192 (A0A1I3DDD2)
